SKI
Organism: Homo sapiens
Evidence: text mining, prediction, high-throughput screens or automatic expansion of pathway diagrams; not curated as such by hand
Identifier: P12755
Protein name: Ski oncogene

Text-mined or predicted regulation:
1. CEBPA (CCAAT/enhancer-binding protein alpha) regulates transcription of SKI [PAZAR, DoRothEA confidence D; PMID 20219941]
2. CTCF (Transcriptional repressor CTCF) regulates transcription of SKI [PAZAR, DoRothEA confidence D; PMID 20219941]
3. E2F4 (Transcription factor E2F4) regulates transcription of SKI [PAZAR, DoRothEA confidence D; PMID 21247883]
4. GATA2 (Endothelial transcription factor GATA-2) regulates transcription of SKI [PAZAR, DoRothEA confidence D; PMID 21808000]
5. MITF (Microphthalmia-associated transcription factor) regulates transcription of SKI [PAZAR, DoRothEA confidence D; PMID 21258399]
6. SATB2 (DNA-binding protein SATB2) induces transcription of SKI [ExTRI; PMID 22334647]
7. SIX1 (Homeobox protein SIX1) induces transcription of SKI [ExTRI; PMID 19008232]
8. Transcription factors without a cited paper, each regulates transcription of SKI: ARID2, ARID3A, ATF1, BCL6, BHLHE22, BHLHE40, CEBPD, CREB1, CREM, CTCFL, E2F6, EBF1, ELF1, ERG, ETV1, ETV4, FLI1, GABPA, GRHL2, HBP1, HNF4G, HSF1, KDM5B, KLF1, KLF4, KLF6, KLF9, LYL1, MAF, MAX, MAZ, MBD2, MXI1, MYB, MYC, MYCN, MYOD1, NEUROD1, NR2F1, NR2F2, NR2F6, PAX5, PRDM14, RUNX1, SETDB1, STAT3, TCF12, TCF3, TFAP4, TP53, TP63, ZHX2, ZKSCAN1, ZNF175 [ReMap, DoRothEA confidence D]; EGR1, STAT1, TFAP2C, ZNF263 [PAZAR, ReMap, DoRothEA confidence B]; ESR1, FOS, FOXP1, VDR [PAZAR, DoRothEA confidence D]; MNT, RXRA, STAT5B, YY1, ZBTB7A, ZEB1 [ARACNe-GTEx, ReMap, DoRothEA confidence C]; SNAI2 [HOCOMOCO, JASPAR, ReMap, DoRothEA confidence C]; THAP1 [HOCOMOCO, ReMap, DoRothEA confidence C]